Pathway: Thiamine metabolism - Candidatus Pelagibacter giovannonii
KEGG pathway peg00730
Organism: Candidatus Pelagibacter giovannonii (Prokaryotes > Bacteria > Alphaproteobacteria > Pelagibacter)
Projected from a reference pathway through KEGG orthologs, so not all of it need apply to this organism.
Class: Metabolism > Metabolism of cofactors and vitamins

## Thiamine biosynthesis, archaea, AIR (+ NAD+) => TMP/TPP (module M00896, partly present)
Step 1: Glycine + NAD+ => ADP-5-ethyl-4-methylthiazole-2-carboxylate. Reaction R12026. No gene is listed for this step.
Step 2: ADP-5-ethyl-4-methylthiazole-2-carboxylate => 2-(2-Carboxy-4-methylthiazol-5-yl)ethyl phosphate. Reaction R10711. No gene is listed for this step.
Step 3: New starting compound: Aminoimidazole ribotide => 4-Amino-2-methyl-5-(phosphooxymethyl)pyrimidine. Reaction R03472. No gene is listed for this step.
Step 4: 4-Amino-2-methyl-5-(phosphooxymethyl)pyrimidine => 4-Amino-5-hydroxymethyl-2-methylpyrimidine diphosphate. ATP + 4-Amino-2-methyl-5-(phosphooxymethyl)pyrimidine <=> ADP + 4-Amino-5-hydroxymethyl-2-methylpyrimidine diphosphate (R04509, EC 2.7.4.7). Catalysed by hydroxymethylpyrimidine/phosphomethylpyrimidine kinase: thiD (E5R92_03040).
Step 5: 4-Amino-5-hydroxymethyl-2-methylpyrimidine diphosphate + 2-(2-Carboxy-4-methylthiazol-5-yl)ethyl phosphate => Thiamin monophosphate. 4-Amino-5-hydroxymethyl-2-methylpyrimidine diphosphate + 2-(2-Carboxy-4-methylthiazol-5-yl)ethyl phosphate <=> Thiamin monophosphate + Diphosphate + CO2 (R10712, EC 2.5.1.3). Catalysed by thiamine-phosphate pyrophosphorylase: thiE (E5R92_03145), E5R92_04505.
Step 6: Thiamin monophosphate => Thiamin diphosphate. ATP + Thiamin monophosphate <=> ADP + Thiamin diphosphate (R00617, EC 2.7.4.16). Catalysed by thiamine-monophosphate kinase: thiL (E5R92_00835).

## Thiamine salvage pathway, HMP/HET => TMP (module M00899, partly present)
Step 1: 5-(2-Hydroxyethyl)-4-methylthiazole => 4-Methyl-5-(2-phosphooxyethyl)thiazole. Reaction R04448. No gene is listed for this step.
Step 2: New starting compound: 4-Amino-5-hydroxymethyl-2-methylpyrimidine => 4-Amino-2-methyl-5-(phosphooxymethyl)pyrimidine. ATP + 4-Amino-5-hydroxymethyl-2-methylpyrimidine <=> ADP + 4-Amino-2-methyl-5-(phosphooxymethyl)pyrimidine (R03471, EC 2.7.1.49). Catalysed by hydroxymethylpyrimidine/phosphomethylpyrimidine kinase: thiD.
Step 3: 4-Amino-2-methyl-5-(phosphooxymethyl)pyrimidine => 4-Amino-5-hydroxymethyl-2-methylpyrimidine diphosphate. Reaction R04509 (thiD), as in step 4 of module M00896.
Step 4: 4-Amino-5-hydroxymethyl-2-methylpyrimidine diphosphate + 4-Methyl-5-(2-phosphooxyethyl)thiazole => Thiamin monophosphate. 4-Amino-5-hydroxymethyl-2-methylpyrimidine diphosphate + 4-Methyl-5-(2-phosphooxyethyl)thiazole <=> Diphosphate + Thiamin monophosphate (R03223, EC 2.5.1.3). Catalysed by thiamine-phosphate pyrophosphorylase: thiE, E5R92_04505.

## Further reactions
1-Deoxy-D-xylulose 5-phosphate + Iminoglycine + Thiocarboxy-[sulfur-carrier protein] => 2-[(2R,5Z)-2-Carboxy-4-methylthiazol-5(2H)-ylidene]ethyl phosphate. 1-Deoxy-D-xylulose 5-phosphate + Iminoglycine + Thiocarboxy-[sulfur-carrier protein] <=> 2-[(2R,5Z)-2-Carboxy-4-methylthiazol-5(2H)-ylidene]ethyl phosphate + Sulfur-carrier protein + 2 H2O (R10247, EC 2.8.1.10). Catalysed by thiazole synthase: E5R92_02415.
Thiamin diphosphate => Thiamin triphosphate. Thiamin diphosphate + ADP <=> Thiamin triphosphate + AMP (R11319, EC 2.7.4.3). Catalysed by adenylate kinase: E5R92_00550.
Thiamine => 4-Amino-5-hydroxymethyl-2-methylpyrimidine + 5-(2-Hydroxyethyl)-4-methylthiazole. Thiamine + H2O <=> 4-Amino-5-hydroxymethyl-2-methylpyrimidine + 5-(2-Hydroxyethyl)-4-methylthiazole + H+ (R02133, EC 3.5.99.2). Catalysed by thiaminase (transcriptional activator TenA): E5R92_01925.
4-Amino-5-aminomethyl-2-methylpyrimidine => 4-Amino-5-hydroxymethyl-2-methylpyrimidine. 4-Amino-5-aminomethyl-2-methylpyrimidine + H2O <=> 4-Amino-5-hydroxymethyl-2-methylpyrimidine + Ammonia (R09993, EC 3.5.99.2). Catalysed by thiaminase (transcriptional activator TenA): E5R92_01925.
D-Glyceraldehyde 3-phosphate + Pyruvate => 1-Deoxy-D-xylulose 5-phosphate. Pyruvate + D-Glyceraldehyde 3-phosphate <=> 1-Deoxy-D-xylulose 5-phosphate + CO2 (R05636, EC 2.2.1.7). Catalysed by 1-deoxy-D-xylulose-5-phosphate synthase: dxs (E5R92_03000).
